Organism: Bizionia argentinensis JUB59. Proteins placed by automatic annotation (unreviewed entries).

Other members. Genes: BZARG_1074 (G2EEH3)

Pathway: DNA replication (genetic information processing) in Bizionia argentinensis JUB59.
